1-deoxy-D-xylulose 5-phosphate biosynthesis in Pseudomonas segetis

Class: Metabolic intermediate biosynthesis. Proteins placed by automatic annotation (unreviewed entries).

Sub-pathway: 1-deoxy-D-xylulose 5-phosphate from D-glyceraldehyde 3-phosphate and pyruvate
Step 1 of 1: 1-deoxy-D-xylulose-5-phosphate synthase (EC 2.2.1.7). Genes: dxs (SAMN05216255_3314, A0A239H767)
  D-glyceraldehyde 3-phosphate + pyruvate + H(+) = 1-deoxy-D-xylulose 5-phosphate + CO2 [RHEA:12605]
